Organism: Agromyces bracchium. Proteins placed by automatic annotation (unreviewed entries).

Sub-pathway: XMP from IMP
Step 1 of 1: IMP dehydrogenase (EC 1.1.1.205). Genes: guaB (GJ743_15650, A0A6I3M9B5)
  IMP + NAD(+) + H2O = XMP + NADH + H(+) [RHEA:11708]

Pathway: XMP biosynthesis via de novo pathway (purine metabolism) in Agromyces bracchium.
